# Amino sugar and nucleotide sugar metabolism - Agrobacterium vaccinii
KEGG pathway avq00520
Organism: Agrobacterium vaccinii (Prokaryotes > Bacteria > Alphaproteobacteria > Agrobacterium)
The steps and any description are KEGG's general ones. This genome's genes are matched to them by orthology.
Class: Metabolism > Glycan biosynthesis and metabolism

## UDP-MurNAc biosynthesis, Fru-6P => UDP-MurNAc (module M00995, complete in this genome)
Step 1: D-Fructose 6-phosphate => D-Glucosamine 6-phosphate. L-Glutamine + D-Fructose 6-phosphate <=> L-Glutamate + D-Glucosamine 6-phosphate (R00768, EC 2.6.1.16). Catalysed by glutamine---fructose-6-phosphate transaminase (isomerizing): glmS (HRR99_09290), HRR99_18525.
Step 2: D-Glucosamine 6-phosphate <=> alpha-D-Glucosamine 1-phosphate. alpha-D-Glucosamine 1-phosphate <=> D-Glucosamine 6-phosphate (R02060, EC 5.4.2.10). Catalysed by phosphoglucosamine mutase: HRR99_11780.
Step 3: alpha-D-Glucosamine 1-phosphate => N-Acetyl-alpha-D-glucosamine 1-phosphate. Acetyl-CoA + alpha-D-Glucosamine 1-phosphate <=> CoA + N-Acetyl-alpha-D-glucosamine 1-phosphate (R05332, EC 2.3.1.157). Catalysed by bifunctional UDP-N-acetylglucosamine pyrophosphorylase / glucosamine-1-phosphate N-acetyltransferase: glmU (HRR99_09295).
Step 4: N-Acetyl-alpha-D-glucosamine 1-phosphate => UDP-N-acetyl-alpha-D-glucosamine. UTP + N-Acetyl-alpha-D-glucosamine 1-phosphate <=> Diphosphate + UDP-N-acetyl-alpha-D-glucosamine (R00416, EC 2.7.7.23). Catalysed by bifunctional UDP-N-acetylglucosamine pyrophosphorylase / glucosamine-1-phosphate N-acetyltransferase: glmU.
Step 5: UDP-N-acetyl-alpha-D-glucosamine => UDP-N-acetyl-3-(1-carboxyvinyl)-D-glucosamine. Phosphoenolpyruvate + UDP-N-acetyl-alpha-D-glucosamine <=> UDP-N-acetyl-3-(1-carboxyvinyl)-D-glucosamine + Orthophosphate (R00660, EC 2.5.1.7). Catalysed by UDP-N-acetylglucosamine 1-carboxyvinyltransferase: murA (HRR99_01825).
Step 6: UDP-N-acetyl-3-(1-carboxyvinyl)-D-glucosamine => UDP-N-acetylmuramate. UDP-N-acetylmuramate + NAD+ <=> UDP-N-acetyl-3-(1-carboxyvinyl)-D-glucosamine + NADH + H+ (R03191, EC 1.3.1.98). Catalysed by UDP-N-acetylmuramate dehydrogenase: murB (HRR99_09950). Alternatively: UDP-N-acetylmuramate + NADP+ <=> UDP-N-acetyl-3-(1-carboxyvinyl)-D-glucosamine + NADPH + H+ (R03192, EC 1.3.1.98). Catalysed by UDP-N-acetylmuramate dehydrogenase: murB.

## UDP-Glc biosynthesis, Glc => UDP-Glc (module M00549, complete in this genome)
Step 1: alpha-D-Glucose => alpha-D-Glucose 6-phosphate. ATP + alpha-D-Glucose <=> ADP + alpha-D-Glucose 6-phosphate (R01786, EC 2.7.1.2). Catalysed by glucokinase: HRR99_00360. Alternatively: Polyphosphate + alpha-D-Glucose <=> Polyphosphate + alpha-D-Glucose 6-phosphate (R02189, EC 2.7.1.63). Catalysed by polyphosphate glucokinase: HRR99_16350.
Step 2: alpha-D-Glucose 6-phosphate <=> D-Glucose 1-phosphate. D-Glucose 1-phosphate <=> alpha-D-Glucose 6-phosphate (R00959, EC 5.4.2.2). Catalysed by phosphoglucomutase: HRR99_12325.
Step 3: D-Glucose 1-phosphate <=> UDP-glucose. UTP + D-Glucose 1-phosphate <=> Diphosphate + UDP-glucose (R00289, EC 2.7.7.9). Catalysed by UTP--glucose-1-phosphate uridylyltransferase: galU (HRR99_12085), HRR99_21065.

## GDP-Man biosynthesis, Fru-6P => GDP-Man (module M01000, complete in this genome)
Step 1: D-Fructose 6-phosphate <=> D-Mannose 6-phosphate. D-Mannose 6-phosphate <=> D-Fructose 6-phosphate (R00772, EC 5.3.1.8). Catalysed by mannose-1-phosphate guanylyltransferase / mannose-6-phosphate isomerase: HRR99_21165; mannose-6-phosphate isomerase: HRR99_21195.
Step 2: D-Mannose 6-phosphate <=> D-Mannose 1-phosphate (R01818, EC 5.4.2.8). Catalysed by phosphomannomutase: HRR99_11255.
Step 3: D-Mannose 1-phosphate <=> GDP-mannose. GTP + D-Mannose 1-phosphate <=> Diphosphate + GDP-mannose (R00885, EC 2.7.7.13). Catalysed by mannose-1-phosphate guanylyltransferase / mannose-6-phosphate isomerase: HRR99_21165.

## UDP-GlcA/GalA biosynthesis, UDP-Glc => UDP-GlcA => UDP-GalA (module M00999, complete in this genome)
Step 1: UDP-glucose => UDP-glucuronate. UDP-glucose + H2O + 2 NAD+ <=> UDP-glucuronate + 2 NADH + 2 H+ (R00286, EC 1.1.1.22). Catalysed by UDPglucose 6-dehydrogenase: HRR99_13030.
Step 2: UDP-glucuronate <=> UDP-D-galacturonate (R01385, EC 5.1.3.6). Catalysed by UDP-glucuronate 4-epimerase: HRR99_13035.

## UDP-Galf biosynthesis, UDP-Glc => UDP-Galf (module M01004, complete in this genome)
Step 1: UDP-glucose <=> UDP-alpha-D-galactose (R00291, EC 5.1.3.2). Catalysed by UDP-glucose 4-epimerase: galE (HRR99_12935).
Step 2: UDP-alpha-D-galactose <=> UDP-alpha-D-galactofuranose (R00505, EC 5.4.99.9). Catalysed by UDP-galactopyranose mutase: glf (HRR99_01695), HRR99_11725.

## UDP-MurNAc biosynthesis, anhMurNAc => UDP-MurNAc (module M00996, partly present)
Step 1: 1,6-Anhydro-N-acetyl-beta-muramate => N-Acetylmuramic acid 6-phosphate. ATP + 1,6-Anhydro-N-acetyl-beta-muramate + H2O <=> ADP + N-Acetylmuramic acid 6-phosphate (R12755, EC 2.7.1.170). Catalysed by anhydro-N-acetylmuramic acid kinase: HRR99_08680.
Step 2: N-Acetylmuramic acid 6-phosphate => N-Acetylmuramate. Reaction R11785. No gene is listed for this step.
Step 3: N-Acetylmuramate => N-Acetylmuramic acid alpha-1-phosphate. N-Acetylmuramate + ATP <=> N-Acetylmuramic acid alpha-1-phosphate + ADP (R11024, EC 2.7.1.221). Catalysed by N-acetylmuramate 1-kinase: tsaE (HRR99_14580).
Step 4: N-Acetylmuramic acid alpha-1-phosphate => UDP-N-acetylmuramate. N-Acetylmuramic acid alpha-1-phosphate + UTP <=> UDP-N-acetylmuramate + Diphosphate (R11025, EC 2.7.7.99). Catalysed by N-acetyl-alpha-D-muramate 1-phosphate uridylyltransferase: HRR99_14575.

## Further reactions
N-Acetyl-D-glucosamine 6-phosphate => D-Glucosamine 6-phosphate. N-Acetyl-D-glucosamine 6-phosphate + H2O <=> D-Glucosamine 6-phosphate + Acetate (R02059, EC 3.5.1.25). Catalysed by N-acetylglucosamine-6-phosphate deacetylase: nagA (HRR99_18530).
N-Acetyl-D-glucosamine => N-Acetyl-alpha-D-glucosamine 1-phosphate. N-Acetyl-D-glucosamine + ATP <=> N-Acetyl-alpha-D-glucosamine 1-phosphate + ADP (R08968, EC 2.7.1.162, 2.7.1.-). Catalysed by N-acetylmuramate 1-kinase: tsaE.
D-Glucosamine => D-Glucosamine 6-phosphate. ATP + D-Glucosamine <=> ADP + D-Glucosamine 6-phosphate (R01961, EC 2.7.1.8). Catalysed by glucosamine kinase: HRR99_18515.
Chitobiose => N-Acetyl-D-glucosamine. Chitobiose + H2O <=> 2 N-Acetyl-D-glucosamine (R00022, EC 3.2.1.52). Catalysed by beta-N-acetylhexosaminidase: nagZ (HRR99_06440).
N-Acetylmuramic acid 6-phosphate <=> N-Acetyl-D-glucosamine 6-phosphate. (R)-Lactate + N-Acetyl-D-glucosamine 6-phosphate <=> N-Acetylmuramic acid 6-phosphate + H2O (R08555, EC 4.2.1.126). Catalysed by N-acetylmuramic acid 6-phosphate etherase: HRR99_18510.
alpha-D-Glucose 6-phosphate <=> beta-D-Fructose 6-phosphate (R02740, EC 5.3.1.9). Catalysed by glucose-6-phosphate isomerase: pgi (HRR99_01170).
alpha-D-Glucose 6-phosphate <=> D-Fructose 6-phosphate (R13199, EC 5.3.1.9). Catalysed by glucose-6-phosphate isomerase: pgi.
D-Glucose 1-phosphate <=> ADP-glucose. ATP + D-Glucose 1-phosphate <=> Diphosphate + ADP-glucose (R00948, EC 2.7.7.27). Catalysed by glucose-1-phosphate adenylyltransferase: glgC (HRR99_12315).
D-Glucose 1-phosphate <=> CDP-glucose. CTP + D-Glucose 1-phosphate <=> Diphosphate + CDP-glucose (R00956, EC 2.7.7.33). Catalysed by glucose-1-phosphate cytidylyltransferase: rfbF (HRR99_20645).
UDP-L-arabinose <=> UDP-L-arabinofuranose (R09009, EC 5.4.99.9). Catalysed by UDP-galactopyranose mutase: glf, HRR99_11725.
Arabinan => L-Arabinose. Arabinan + H2O <=> Arabinan + L-Arabinose (R01762, EC 3.2.1.55). Catalysed by alpha-L-arabinofuranosidase: HRR99_20465.
D-Mannose => D-Mannose 6-phosphate. Protein N(pi)-phospho-L-histidine + D-Mannose <=> Protein histidine + D-Mannose 6-phosphate (R02630, EC 2.7.1.191). Catalysed by mannose PTS system EIIA component: HRR99_14600.
D-Fructose => D-Fructose 6-phosphate. ATP + D-Fructose <=> ADP + D-Fructose 6-phosphate (R00760, EC 2.7.1.4). Catalysed by fructokinase: HRR99_01120.

## Modules complete in this genome
UDP-Glc biosynthesis, Glc => UDP-Glc (M00549)
UDP-GlcNAc biosynthesis, prokaryotes, Fru-6P => UDP-GlcNAc (M00909)
UDP-MurNAc biosynthesis, Fru-6P => UDP-MurNAc (M00995)
UDP-GlcA/GalA biosynthesis, UDP-Glc => UDP-GlcA => UDP-GalA (M00999)
UDP-Galf biosynthesis, UDP-Glc => UDP-Galf (M01004)
GDP-Man biosynthesis, Fru-6P => GDP-Man (M01000)
